Propanoate degradation in Salinicoccus kekensis

Class: Organic acid metabolism. Proteins placed by automatic annotation (unreviewed entries).

Member: aconitate hydratase (EC 4.2.1.3); 2-methylisocitrate dehydratase (EC 4.2.1.99). Genes: SAMN05878391_0663 (A0A285UAQ4), SAMN05878391_1628 (A0A285UNW1)
  citrate = D-threo-isocitrate [RHEA:10336]
  (2S,3R)-3-hydroxybutane-1,2,3-tricarboxylate = 2-methyl-cis-aconitate + H2O [RHEA:17941]
